EMBL GEMs Pseudomonas thermotolerans DSM 14292: Histidine metabolism
Organism: Pseudomonas thermotolerans DSM 14292
11 reactions and 12 genes.
The model file names no subsystems; reactions are grouped by the subsystem or pathway that their identifiers have in BiGG, VMH, KEGG or MetaCyc, so a group may be only a fragment of its pathway.

1. Allantoate amidinohydrolase  reversible (ALLTAHr), EC 3.5.3.4
   Allantoate + H2O <=> (-)-Ureidoglycolate + Urea  (cytosol)
   Genes: WP_017937904.1

2. Phosphoribosylpyrophosphate synthetase (PRPPS), EC 2.7.6.1
   ATP + Alpha-D-Ribose 5-phosphate <=> AMP + H+ + 5-Phospho-alpha-D-ribose 1-diphosphate  (cytosol)
   Genes: WP_017936926.1

3. ATP phosphoribosyltransferase (ATPPRT), EC 2.4.2.17
   ATP + 5-Phospho-alpha-D-ribose 1-diphosphate => Diphosphate + 1-(5-Phosphoribosyl)-ATP  (cytosol)
   Genes: WP_017937184.1

4. Phosphoribosyl-ATP pyrophosphatase (PRATPP), EC 3.6.1.31
   H2O + 1-(5-Phosphoribosyl)-ATP => H+ + Diphosphate + 1-(5-Phosphoribosyl)-AMP  (cytosol)
   Genes: WP_017939403.1

5. Phosphoribosyl-AMP cyclohydrolase (PRAMPC), EC 3.5.4.19
   H2O + 1-(5-Phosphoribosyl)-AMP => 1-(5-Phosphoribosyl)-5-[(5-phosphoribosylamino)methylideneamino]imidazole-4-carboxamide  (cytosol)
   Genes: WP_017939404.1

6. 1-(5-phosphoribosyl)-5-[(5-phosphoribosylamino)methylideneamino)imidazole-4-carboxamide isomerase (PRMICI), EC 5.3.1.16
   1-(5-Phosphoribosyl)-5-[(5-phosphoribosylamino)methylideneamino]imidazole-4-carboxamide <=> 5-[(5-phospho-1-deoxyribulos-1-ylamino)methylideneamino]-1-(5-phosphoribosyl)imidazole-4-carboxamide  (cytosol)
   Genes: WP_017937559.1

7. Imidazole-glycerol-3-phosphate synthase (IG3PS), EC 4.1.3.-
   L-Glutamine + 5-[(5-phospho-1-deoxyribulos-1-ylamino)methylideneamino]-1-(5-phosphoribosyl)imidazole-4-carboxamide => 5-Amino-1-(5-Phospho-D-ribosyl)imidazole-4-carboxamide + D-erythro-1-(Imidazol-4-yl)glycerol 3-phosphate + L-Glutamate + H+  (cytosol)
   Genes: WP_026146334.1 and WP_026146335.1

8. Imidazoleglycerol-phosphate dehydratase (IGPDH), EC 4.2.1.19
   D-erythro-1-(Imidazol-4-yl)glycerol 3-phosphate => H2O + 3-(Imidazol-4-yl)-2-oxopropyl phosphate  (cytosol)
   Genes: WP_017937561.1

9. Histidinol-phosphate transaminase (HSTPT), EC 2.6.1.9
   L-Glutamate + 3-(Imidazol-4-yl)-2-oxopropyl phosphate => 2-Oxoglutarate + L-Histidinol phosphate  (cytosol)
   Genes: WP_017937186.1

10. Histidinol-phosphatase (HISTP), EC 3.1.3.15
   H2O + L-Histidinol phosphate => L-Histidinol + Phosphate  (cytosol)
   Genes: WP_026146551.1

11. Histidinol dehydrogenase (HISTD), EC 1.1.1.23
   H2O + L-Histidinol + 2 Nicotinamide adenine dinucleotide => 3 H+ + L-Histidine + 2 Nicotinamide adenine dinucleotide - reduced  (cytosol)
   Genes: WP_017937185.1

Genes: WP_017937904.1, WP_017937184.1, WP_017937185.1, WP_026146551.1, WP_017937186.1, WP_026146334.1, WP_026146335.1, WP_017937561.1, WP_017939404.1, WP_017939403.1, WP_017937559.1, WP_017936926.1